Organism: Zea mays
Source: MapMan bin assignment (PLAZA 5.0)

Genes assigned to this bin (1):
- LOC100278360 (uncharacterized LOC100278360)

MapMan bin: Photosynthesis > photophosphorylation > photosystem II > repair and reassembly cycle > assembly factor (LQY1)
Identifier: 1.1.1.4.9
Parent bin: Photosynthesis > photophosphorylation > photosystem II > repair and reassembly cycle
